# Mycoplasma mycoides subsp. mycoides Afade-1

Carbohydrate-active enzymes of this genome, by CAZy family (locus or protein name [GenBank protein]).
Taxonomy ID: 2103
Lineage: cellular organisms; Bacteria; Bacillati; Mycoplasmatota; Mollicutes; Mycoplasmatales; Mycoplasmataceae; Mycoplasma; Mycoplasma mycoides group; Mycoplasma mycoides
Glycoside Hydrolases (GH) in 5 proteins; GlycosylTransferases (GT) in 12 proteins; Carbohydrate Esterases (CE) in 1 proteins

GH1 (1): V2P48_04320 [XWT64236.1]
GH13 (1): V2P48_03830 [XWT64166.1]
GH31 (1): V2P48_00845 [XWT64535.1]
GH38 (1): V2P48_04345 [XWT64239.1]
GH170 (1): V2P48_04315 [XWT64235.1]
GT2 (11): V2P48_05080 (fragment) [XWT64353.1]; V2P48_00560 [XWT64492.1]; V2P48_05035 [XWT64349.1]; V2P48_05130 [XWT64358.1]; V2P48_05000 (fragment) [XWT64345.1]; V2P48_00595 [XWT64497.1]; V2P48_00550 [XWT64491.1]; V2P48_00580 [XWT64495.1]; V2P48_04995 [XWT64344.1]; V2P48_05040 (fragment) [XWT64350.1]; V2P48_00575 [XWT64494.1]
GTnc (1): V2P48_03960 [XWT64187.1]
CE9 (1): V2P48_02705 (NagA) [XWT63978.1]